Organism: Paroceanicella profunda. Proteins placed by automatic annotation (unreviewed entries).

Sub-pathway: heme A from heme O
Step 1 of 1: heme a synthase (EC 1.17.99.9). Genes: ctaA (FDP22_13595, A0A5B8FVA7)
  Fe(II)-heme o + 2 A + H2O = Fe(II)-heme a + 2 AH2 [RHEA:63388]

Pathway: heme A biosynthesis (porphyrin-containing compound metabolism) in Paroceanicella profunda.
